MapMan bin: Protein translocation > peroxisome > importomer translocation system > receptor monoubiquitination system > membrane anchor component Pex22
Species: Manihot esculenta
Database: MapMan bin assignment (MapMan store resource 540)
Identifier: 23.4.1.3.3
Parent bin: Protein translocation > peroxisome > importomer translocation system > receptor monoubiquitination system

Genes assigned to this bin (1):
- LOC110628257 (peroxisome biogenesis protein 22)
